Myo-inositol degradation into D-glucuronate in Trachymyrmex cornetzi

Class: Polyol metabolism. Proteins placed by automatic annotation (unreviewed entries).

Sub-pathway: D-glucuronate from myo-inositol
Step 1 of 1: inositol oxygenase (EC 1.13.99.1). Genes: ALC57_01900 (A0A195EL30)
  myo-inositol + O2 = D-glucuronate + H2O + H(+) [RHEA:23696]
